Organism: Streptomyces griseus subsp. griseus NBRC 13350. Proteins placed by automatic annotation (unreviewed entries).

Sub-pathway: sn-glycerol 3-phosphate from glycerol
Step 1 of 1: glycerol kinase (EC 2.7.1.30). Genes: glpK (SGR_5844, B1W2Z1), glpK (SGR_6420, B1W5U2)
  glycerol + ATP = sn-glycerol 3-phosphate + ADP + H(+) [RHEA:21644]

Pathway: glycerol degradation via glycerol kinase pathway (polyol metabolism) in Streptomyces griseus subsp. griseus NBRC 13350.
